Organism: Wenyingzhuangia marina. Proteins placed by automatic annotation (unreviewed entries).

Sub-pathway: GMP from XMP (L-Gln route)
Step 1 of 1: GMP synthase (glutamine-hydrolyzing) (EC 6.3.5.2). Genes: guaA (SAMN05444281_2164, A0A1M5W324)
  XMP + L-glutamine + ATP + H2O = GMP + L-glutamate + AMP + diphosphate + 2 H(+) [RHEA:11680]

Pathway: GMP biosynthesis (purine metabolism) in Wenyingzhuangia marina.
